Cell cycle organisation > DNA replication > elongation > single-stranded-DNA binding RPA complex > component RPA1
Arabidopsis thaliana, MapMan bin assignment (PLAZA 5.0)

Identifier: 13.2.3.5.1
Parent bin: Cell cycle organisation > DNA replication > elongation > single-stranded-DNA binding RPA complex

Genes assigned to this bin (5):
RPA70C AT4G19130 RPA70D RPA70B RPA1A
